Organism: Streptomyces eurocidicus. Proteins placed by automatic annotation (unreviewed entries).

Member: purine-nucleoside phosphorylase (EC 2.4.2.1). Genes: AF335_23265 (A0A2N8NSX1)
  a purine D-ribonucleoside + phosphate = a purine nucleobase + alpha-D-ribose 1-phosphate [RHEA:19805]
Member: purine-nucleoside phosphorylase (EC 2.4.2.1). Genes: AF335_27725 (A0A2N8NPB6)
  a purine 2'-deoxy-D-ribonucleoside + phosphate = a purine nucleobase + 2-deoxy-alpha-D-ribose 1-phosphate [RHEA:36431]

Pathway: purine nucleoside salvage (purine metabolism) in Streptomyces eurocidicus.
